Organism: Streptomyces triticiradicis. Proteins placed by automatic annotation (unreviewed entries).

Sub-pathway: L-alanine and anthranilate from L-kynurenine
Step 1 of 1: kynureninase (EC 3.7.1.3). Genes: kynU (F8144_16685, A0A7J5DGS6)
  3-hydroxy-L-kynurenine + H2O = 3-hydroxyanthranilate + L-alanine + H(+) [RHEA:25143]
  L-kynurenine + H2O = anthranilate + L-alanine + H(+) [RHEA:16813]

Pathway: L-kynurenine degradation (amino-acid degradation) in Streptomyces triticiradicis.
